Organism: Albimonas donghaensis. Proteins placed by automatic annotation (unreviewed entries).

Sub-pathway: heme O from protoheme
Step 1 of 1: heme o synthase (EC 2.5.1.141). Genes: ctaB (SAMN05444336_102143, A0A1H2VQE0)
  heme b + (2E,6E)-farnesyl diphosphate + H2O = Fe(II)-heme o + diphosphate [RHEA:28070]

Pathway: heme O biosynthesis (porphyrin-containing compound metabolism) in Albimonas donghaensis.
